Organism: Caballeronia arationis. Proteins placed by automatic annotation (unreviewed entries).

Other members. Genes: lspA (SAMN05446927_5822, A0A7Z7IB69)

Pathway: lipoprotein biosynthesis (signal peptide cleavage) (protein modification) in Caballeronia arationis.
